Organism: Yersinia pestis CO92
Source: YPES214092Cyc 21.5 (computationally predicted pathway/genome database)

Reaction steps:
1. H+ + H2O + 2'-deoxyadenosine => ammonium + 2'-deoxyinosine (EC 3.5.4.4)
   no enzyme is linked to this step in the database
2. 2'-deoxyinosine + phosphate <=> hypoxanthine + 2-deoxy-α-D-ribose 1-phosphate (EC 2.4.2.1)
   enzyme: purine nucleoside phosphorylase, encoded by xapA (YPO1171), deoD (YPO0440)
3. 2'-deoxyguanosine + phosphate <=> guanine + 2-deoxy-α-D-ribose 1-phosphate (EC 2.4.2.1)
   enzyme: purine nucleoside phosphorylase, encoded by xapA (YPO1171), deoD (YPO0440)
4. 2'-deoxyadenosine + phosphate => adenine + 2-deoxy-α-D-ribose 1-phosphate (EC 2.4.2.1)
   enzyme: purine nucleoside phosphorylase, encoded by deoD (YPO0440), xapA (YPO1171)
   follows step 2
5. 2-deoxy-α-D-ribose 1-phosphate => 2-deoxy-D-ribose 5-phosphate (EC 5.4.2.7)
   enzyme: phosphopentomutase, encoded by deoB (YPO0439)
6. 2-deoxy-D-ribose 5-phosphate => acetaldehyde + D-glyceraldehyde 3-phosphate (EC 4.1.2.4)
   enzyme: deoxyribose-phosphate aldolase, encoded by deoC (YPO0436), YPO3622, deoC (YPO1323)
7. acetaldehyde + coenzyme A + NAD+ <=> acetyl-CoA + NADH + H+ (EC 1.2.1.10)
   enzyme: aldehyde dehydrogenase, encoded by YPO1290, YPO2577

Genes (6): xapA, deoD, deoB, deoC, YPO_RS07435, YPO_RS13845

Pathway name: superpathway of purine deoxyribonucleosides degradation

Identifier: PWY0-1297
Pathway class: Nucleosides and Nucleotides Degradation
Sub-pathways: 2'-deoxy-α-D-ribose 1-phosphate degradation; purine deoxyribonucleosides degradation
Linked pathways: acetyl-CoA -> TCA cycle I (prokaryotic); D-glyceraldehyde 3-phosphate -> glycolysis I (from glucose-6P)
Evidence: computational
